Organism: Arachis duranensis. Proteins placed by automatic annotation (unreviewed entries).

Sub-pathway: XMP from IMP
Step 1 of 1: IMP dehydrogenase (EC 1.1.1.205). Genes: LOC107475398 (A0A6P4CFS5), LOC107495356 (A0A6P4DQ20)
  IMP + NAD(+) + H2O = XMP + NADH + H(+) [RHEA:11708]

Pathway: XMP biosynthesis via de novo pathway (purine metabolism) in Arachis duranensis.
